Carbohydrate-active enzymes of one genome, by CAZy family (locus or protein name [GenBank protein]).
Glycoside Hydrolases (GH) in 12 proteins; GlycosylTransferases (GT) in 22 proteins; Polysaccharide Lyases (PL) in 1 proteins; Carbohydrate Esterases (CE) in 2 proteins; Carbohydrate-Binding Modules (CBM) in 6 proteins

GH1 (2): JG553_08120 (LacG) [QQV82556.1]; JG553_11980 [QQV83278.1]
GH13 (2): JG553_12960 (TreC) [QQV83455.1]; JG553_04725 [QQV84395.1]
GH32 (1): JG553_07285 [QQV82411.1]
GH73 (4): JG553_08715 [QQV82673.1]; JG553_02345 [QQV83944.1]; JG553_06070 [QQV84652.1]; JG553_10535 [QQV83014.1]
GHnc (3): JG553_07590 (SceD) [QQV82464.1]; JG553_11165 [QQV83127.1]; JG553_10115 (IsaA) [QQV82933.1]
GT2 (5): JG553_00695 [QQV83626.1]; JG553_11940 (TarS) [QQV83270.1]; JG553_10645 (PgaC) [QQV83035.1]; JG553_01020 (CsbB) [QQV83689.1]; JG553_10085 (CrtQ) [QQV82928.1]
GT4 (8): JG553_04465 (BshA) [QQV84345.1]; JG553_11455 [QQV83180.1]; JG553_10555 (GtfA) [QQV83018.1]; JG553_00270 [QQV83545.1]; JG553_11470 (Cap8L) [QQV83183.1]; JG553_11310 [QQV83155.1]; JG553_00275 [QQV83546.1]; JG553_02255 [QQV83926.1]
GT8 (1): JG553_10550 (GtfB) [QQV83017.1]
GT26 (1): JG553_00675 [QQV83622.1]
GT28 (2): JG553_04265 [QQV84307.1]; JG553_02140 [QQV83907.1]
GT51 (3): JG553_04425 [QQV84337.1]; JG553_05825 [QQV84606.1]; JG553_06800 (SgtB) [QQV82320.1]
GT119 (2): JG553_02650 (FtsW) [QQV84004.1]; JG553_07535 [QQV82453.1]
PL8 (1): JG553_08195 (HysA) [QQV82571.1]
CE4 (1): JG553_10655 (IcaB) [QQV83037.1]
CE9 (1): JG553_01005 (NagA) [QQV83686.1]
CBM50 (4): JG553_01295 [QQV83743.1]; JG553_03335 [QQV84134.1]; JG553_11210 (SpA) [QQV83135.1]; JG553_04585 (EbpS) [QQV84369.1]
CBM50+CBM50 (1): JG553_00820 [QQV83651.1]
CBM50+CBM50+CBM50 (1): JG553_12905 (AaA) [QQV83445.1]

The entry described above is Staphylococcus sp. T93.